RNA processing > RNA modification > tRNA maturation > tRNA acetylation > tRNA cytidine acetyltransferase
Physcomitrium patens, MapMan bin assignment (MapMan store resource 542)

Identifier: 16.2.4.11.1
Parent bin: RNA processing > RNA modification > tRNA maturation > tRNA acetylation

Genes assigned to this bin (1):
- pp3c5_20530v3.1
